glutathione redox reactions II

Organism: Solanum lycopersicum
Source: LycoCyc Gramene table (computationally predicted pathway/genome database)

Steps:
1. glutathione disulfide + NADPH + H+ => 2 glutathione + NADP+ (EC 1.8.1.7; GLUTATHIONE-REDUCT-NADPH-RXN)
   enzyme: glutathione-disulfide reductase, encoded by SGN-U594754, SGN-U562842, SGN-U592045, SGN-U577749, SGN-U578855

Genes (5): SGN-U594754, SGN-U562842, SGN-U592045, SGN-U577749, SGN-U578855

Identifier: GLUT-REDOX-PWY
Pathway class: Reductant Biosynthesis
Evidence in the reference record: experimental

Summary (from the reference record of this pathway):
General background Thiols play several major roles in the cell; they help maintain the redox balance, keep a reduced environment, fight reactive oxygen and nitrogen species, and they are involved in the detoxification of many other toxins and stress-inducing factors (see glutathione-mediated detoxification ). In most organisms, the major thiol is the tripeptide glutathione (γ-Glu-Cys-Gly, known as GSH). Most of the glutathione pool is kept in its reduced form. For example, in E. coli, the ratio of reduced to oxidized glutathione is 200:1[PMID 11544348]. The functionality of GSH largely depends on its being in a reduced form. About this pathway Oxidative damage to proteins often results in the formation of mixed disulfides within the polypetides. A primary defense against this damage is mediated by the action of GSH-dependent thiol-disulfide oxidoreductases, also called thioltransferases and best known as glutaredoxins (Grx). These proteins reduce the protein disulfide groups back to their native form [PMID 9571241]. Functional glutaredoxins have been identified in poplar. In vitro assays have confirmed the ability of at least one poplar Grx to can transfer electrons to selected enzymes [PMID 12626113] and GSH and glutathione reductase are added to these reactions to maintain a pool of reduced glutaredoxin [PMID 14675753]. The glutaredoxins, which are oxidized during this process, are reduced back to active form with electrons that are donated by reduced GSH molecules. In this reaction, two molecules of the reduced form GSH are oxidized, condensing into the single molecule glutathione disulfide. The disulfide is reduced back into two individual GSH molecules by the action of the enzyme glutathione reductase. Protein structure determination experiments provide evidence that poplar Grx binds to GSH [PMID 12777768, 17460036]. Another redox cycle involving glutathione, which is found in eukaryotic organisms, is described in glutathione redox reactions I.
